Phosphatidylethanolamine biosynthesis in Clostridium oryzae

Class: Phospholipid metabolism. Proteins placed by automatic annotation (unreviewed entries).

Sub-pathway: phosphatidylethanolamine from CDP-diacylglycerol
Step 2 of 2: phosphatidylserine decarboxylase (EC 4.1.1.65). Genes: psd (CLORY_04410, A0A1V4IXS7)
  a 1,2-diacyl-sn-glycero-3-phospho-L-serine + H(+) = a 1,2-diacyl-sn-glycero-3-phosphoethanolamine + CO2 [RHEA:20828]
